Riboflavin biosynthesis in Salibaculum griseiflavum

Class: Cofactor biosynthesis. Proteins placed by automatic annotation (unreviewed entries).

Sub-pathway: 2-hydroxy-3-oxobutyl phosphate from D-ribulose 5-phosphate
Step 1 of 1: 3,4-dihydroxy-2-butanone-4-phosphate synthase (EC 4.1.99.12). Genes: ribB (DFK10_05290, A0A2V1P620)
  D-ribulose 5-phosphate = (2S)-2-hydroxy-3-oxobutyl phosphate + formate + H(+) [RHEA:18457]

Sub-pathway: 5-amino-6-(D-ribitylamino)uracil from GTP
Step 1 of 4: GTP cyclohydrolase II (EC 3.5.4.25). Genes: ribA (DFK10_12260, A0A2V1P151)
  GTP + 4 H2O = 2,5-diamino-6-hydroxy-4-(5-phosphoribosylamino)-pyrimidine + formate + 2 phosphate + 3 H(+) [RHEA:23704]
Step 2 of 4: diaminohydroxyphosphoribosylaminopyrimidine deaminase (EC 3.5.4.26); 5-amino-6-(5-phosphoribosylamino)uracil reductase (EC 1.1.1.193). Genes: ribD (DFK10_07165, A0A2V1P4S0)
  2,5-diamino-6-hydroxy-4-(5-phosphoribosylamino)-pyrimidine + H2O + H(+) = 5-amino-6-(5-phospho-D-ribosylamino)uracil + NH4(+) [RHEA:21868]
  5-amino-6-(5-phospho-D-ribitylamino)uracil + NADP(+) = 5-amino-6-(5-phospho-D-ribosylamino)uracil + NADPH + H(+) [RHEA:17845]

Sub-pathway: riboflavin from 2-hydroxy-3-oxobutyl phosphate and 5-amino-6-(D-ribitylamino)uracil
Step 1 of 2: 6,7-dimethyl-8-ribityllumazine synthase (EC 2.5.1.78). Genes: ribH (DFK10_05295, A0A2V1P8D2)
  (2S)-2-hydroxy-3-oxobutyl phosphate + 5-amino-6-(D-ribitylamino)uracil = 6,7-dimethyl-8-(1-D-ribityl)lumazine + phosphate + 2 H2O + H(+) [RHEA:26152]
